A KEGG organism pathway
Organism: Pectobacterium actinidiae (Prokaryotes > Bacteria > Enterobacteria > Pectobacterium)
Genes are placed on KEGG's reference pathway by orthology. The organism may not use every step.

## Reactions
* 3-Chloro-2-methyldienelactone => 3-Chloro-2-methylmaleylacetate. 3-Chloro-2-methyldienelactone + H2O <=> 3-Chloro-2-methylmaleylacetate (R09220, EC 3.1.1.45). Catalysed by carboxymethylenebutenolidase: M9782_03120.
* 2-Chloro-5-methyl-cis-dienelactone => 2-Chloro-5-methylmaleylacetate. 2-Chloro-5-methyl-cis-dienelactone + H2O <=> 2-Chloro-5-methylmaleylacetate (R09222, EC 3.1.1.45). Catalysed by carboxymethylenebutenolidase: M9782_03120.

This pathway is Toluene degradation - Pectobacterium actinidiae.
KEGG pathway pacb00623
Class: Metabolism > Xenobiotics biodegradation and metabolism
